Organism: Aliiroseovarius sediminilitoris. Proteins placed by automatic annotation (unreviewed entries).

Sub-pathway: glycine from L-serine
Step 1 of 1: glycine hydroxymethyltransferase (EC 2.1.2.1). Genes: glyA (SAMN05444851_2477, A0A1I0QEL5)
  (6R)-5,10-methylene-5,6,7,8-tetrahydrofolate + glycine + H2O = (6S)-5,6,7,8-tetrahydrofolate + L-serine [RHEA:15481]

Pathway: glycine biosynthesis (amino-acid biosynthesis) in Aliiroseovarius sediminilitoris.
